Pathway: Riboflavin metabolism - Telmatocola sphagniphila
KEGG pathway tsph00740
Organism: Telmatocola sphagniphila (Prokaryotes > Bacteria > Planctomycetota > Telmatocola)
Genes are placed on KEGG's reference pathway by orthology. The organism may not use every step.
Class: Metabolism > Metabolism of cofactors and vitamins

## Riboflavin biosynthesis, plants and bacteria, GTP => riboflavin/FMN/FAD (module M00125, partly present)
Step 1: GTP => 2,5-Diamino-6-(5-phospho-D-ribosylamino)pyrimidin-4(3H)-one. GTP + 4 H2O <=> Formate + 2,5-Diamino-6-(5-phospho-D-ribosylamino)pyrimidin-4(3H)-one + 2 Orthophosphate (R00425, EC 3.5.4.25). Catalysed by 3,4-dihydroxy 2-butanone 4-phosphate synthase / GTP cyclohydrolase II: ribA (KIH39_12305).
Step 2: 2,5-Diamino-6-(5-phospho-D-ribosylamino)pyrimidin-4(3H)-one => 5-Amino-6-(5'-phosphoribosylamino)uracil. 2,5-Diamino-6-(5-phospho-D-ribosylamino)pyrimidin-4(3H)-one + H2O <=> 5-Amino-6-(5'-phosphoribosylamino)uracil + Ammonia (R03459, EC 3.5.4.26). Catalysed by diaminohydroxyphosphoribosylaminopyrimidine deaminase / 5-amino-6-(5-phosphoribosylamino)uracil reductase: ribD (KIH39_13575).
Step 3: 5-Amino-6-(5'-phosphoribosylamino)uracil => 5-Amino-6-(5'-phospho-D-ribitylamino)uracil. 5-Amino-6-(5'-phospho-D-ribitylamino)uracil + NADP+ <=> 5-Amino-6-(5'-phosphoribosylamino)uracil + NADPH + H+ (R03458, EC 1.1.1.193). Catalysed by diaminohydroxyphosphoribosylaminopyrimidine deaminase / 5-amino-6-(5-phosphoribosylamino)uracil reductase: ribD.
Step 4: 5-Amino-6-(5'-phospho-D-ribitylamino)uracil => 5-Amino-6-(1-D-ribitylamino)uracil. Reaction R07280. No gene is listed for this step.
Step 5: New starting compound: D-Ribulose 5-phosphate => L-3,4-Dihydroxybutan-2-one 4-phosphate. D-Ribulose 5-phosphate <=> L-3,4-Dihydroxybutan-2-one 4-phosphate + Formate (R07281, EC 4.1.99.12). Catalysed by 3,4-dihydroxy 2-butanone 4-phosphate synthase / GTP cyclohydrolase II: ribA.
Step 6: 5-Amino-6-(1-D-ribitylamino)uracil + L-3,4-Dihydroxybutan-2-one 4-phosphate => 6,7-Dimethyl-8-(D-ribityl)lumazine. 5-Amino-6-(1-D-ribitylamino)uracil + L-3,4-Dihydroxybutan-2-one 4-phosphate <=> 6,7-Dimethyl-8-(D-ribityl)lumazine + 2 H2O + Orthophosphate (R04457, EC 2.5.1.78). Catalysed by 6,7-dimethyl-8-ribityllumazine synthase: ribH (KIH39_25470).
Step 7: 6,7-Dimethyl-8-(D-ribityl)lumazine => Riboflavin. 2 6,7-Dimethyl-8-(D-ribityl)lumazine <=> Riboflavin + 5-Amino-6-(1-D-ribitylamino)uracil (R00066, EC 2.5.1.9). Catalysed by riboflavin synthase: KIH39_00585.
Step 8: Riboflavin => FMN. ATP + Riboflavin <=> ADP + FMN (R00549, EC 2.7.1.26). Catalysed by riboflavin kinase / FMN adenylyltransferase: KIH39_13160.
Step 9: FMN => FAD. ATP + FMN <=> Diphosphate + FAD (R00161, EC 2.7.7.2). Catalysed by riboflavin kinase / FMN adenylyltransferase: KIH39_13160.

## Further reactions
* Dimethylallyl phosphate + Reduced FMN => Prenylated FMNH2. Dimethylallyl phosphate + Reduced FMN <=> Prenylated FMNH2 + Orthophosphate (R11225, EC 2.5.1.129). Catalysed by flavin prenyltransferase: KIH39_02435.
* Dimethylallyl diphosphate => Dimethylallyl phosphate. Dimethylallyl diphosphate + H2O <=> Dimethylallyl phosphate + Orthophosphate (R12896, EC 3.6.1.-). Catalysed by ADP-ribose diphosphatase: KIH39_03155.
